Pyrroloquinoline quinone biosynthesis in Streptomyces corchorusii

Class: Cofactor biosynthesis. Proteins placed by automatic annotation (unreviewed entries).

Member: pyrroloquinoline-quinone synthase (EC 1.3.3.11). Genes: pqqC (AQJ11_24885, A0A101Q3N8), pqqC (AQJ11_38795, A0A124HJQ6)
  6-(2-amino-2-carboxyethyl)-7,8-dioxo-1,2,3,4,7,8-hexahydroquinoline-2,4-dicarboxylate + 3 O2 = pyrroloquinoline quinone + 2 H2O2 + 2 H2O + H(+) [RHEA:10692]
Member: PqqA peptide cyclase (EC 1.21.98.4). Genes: pqqE (AQJ11_24875, A0A101Q403), pqqE (AQJ11_38805, A0A117QA85)
  [PQQ precursor protein] + S-adenosyl-L-methionine = E-Y cross-linked-[PQQ precursor protein] + 5'-deoxyadenosine + L-methionine + H(+) [RHEA:56836]
Other members. Genes: AQJ11_38800 (A0A101PT68), pqqB (AQJ11_38790, A0A101PT69), AQJ11_38785 (A0A101PT77), AQJ11_24890 (A0A101Q3N0), AQJ11_24880 (A0A101Q456), pqqB (AQJ11_24315, A0A101Q4J3)
